L-kynurenine degradation in Amycolatopsis acidicola

Class: Amino-acid degradation. Proteins placed by automatic annotation (unreviewed entries).

Sub-pathway: L-alanine and anthranilate from L-kynurenine
Step 1 of 1: kynureninase (EC 3.7.1.3). Genes: kynU (FPZ12_032300, A0A5N0UT92)
  3-hydroxy-L-kynurenine + H2O = 3-hydroxyanthranilate + L-alanine + H(+) [RHEA:25143]
  L-kynurenine + H2O = anthranilate + L-alanine + H(+) [RHEA:16813]
